Organism: Psychrosphaera haliotis. Proteins placed by automatic annotation (unreviewed entries).

Sub-pathway: L-glutamate 5-semialdehyde from L-glutamate
Step 1 of 2: glutamate 5-kinase (EC 2.7.2.11). Genes: proB (GNP35_02250, A0A6N8FAI0)
  L-glutamate + ATP = L-glutamyl 5-phosphate + ADP [RHEA:14877]
Step 2 of 2: glutamate-5-semialdehyde dehydrogenase (EC 1.2.1.41). Genes: proA (GNP35_02255, A0A6N8F9B6)
  L-glutamate 5-semialdehyde + phosphate + NADP(+) = L-glutamyl 5-phosphate + NADPH + H(+) [RHEA:19541]

Sub-pathway: L-proline from L-glutamate 5-semialdehyde
Step 1 of 1: pyrroline-5-carboxylate reductase (EC 1.5.1.2). Genes: proC (GNP35_05375, A0A6N8FB25)
  L-proline + NADP(+) = (S)-1-pyrroline-5-carboxylate + NADPH + 2 H(+) [RHEA:14109]
  L-proline + NAD(+) = (S)-1-pyrroline-5-carboxylate + NADH + 2 H(+) [RHEA:14105]

Pathway: L-proline biosynthesis (amino-acid biosynthesis) in Psychrosphaera haliotis.
